Organism: Pistacia vera

Inferred computationally, by protein orthology, from the curated rice pathway; names of forms and residue numbers follow that pathway's proteins.

Steps (the source gives no order):

Step 1. Lipoxygenase
Equation: LINA + O2 -> 13-HPOD
Location: cytosol
Where:
  LINA = linoleic acid
  13-HPOD = 13(S)-HPODE

Step 2. O2+linolenate->13-HPOT
Equation: ALA + O2 -> 13-HPOT
Location: cytosol
Catalyst: Linoleate 13S-lipoxygenase., linoleate 13S-lipoxygenase activity (EC 1.13.11.12)
Where:
  ALA = alpha-linolenic acid
  13-HPOT = (9Z,11E,13S,15Z)-13-hydroperoxyoctadeca-9,11,15-trienoic acid
  Linoleate 13S-lipoxygenase. = any of Homologues of lipoxygenase protein (LOC_OS03G08220.1), Homologues of lipoxygenase (LOC_OS02G10120.1)
  Homologues of lipoxygenase protein (LOC_OS03G08220.1) = any of LOC116139719, EVM0012264
  Homologues of lipoxygenase (LOC_OS02G10120.1) = any of LOC116141166, LOC116126345, LOC116141158
Follows, from another pathway: a phosphatidylcholine+H2O->a 1-acyl-2-lyso-glycerophosphocholine+linolenate

Participating genes (5): EVM0012264, LOC116126345, LOC116139719, LOC116141158, LOC116141166

These steps make up the pathway: 13-LOX and 13-HPL pathway
Plant Reactome R-PVE-1119618; GO: lipoxygenase pathway (GO:0019372)

Parent pathway: Secondary metabolism